Gluconeogenesis in Quisquiliibacterium transsilvanicum

Class: Carbohydrate biosynthesis. Proteins placed by automatic annotation (unreviewed entries).

Member: phosphoenolpyruvate carboxykinase (GTP) (EC 4.1.1.32). Genes: pckG (HNQ70_002695, A0A7W8HIG9)
  oxaloacetate + GTP = phosphoenolpyruvate + GDP + CO2 [RHEA:10388]
Member: pyruvate, water dikinase (EC 2.7.9.2). Genes: HNQ70_000485 (A0A7W8HFG3)
  pyruvate + ATP + H2O = phosphoenolpyruvate + AMP + phosphate + 2 H(+) [RHEA:11364]
Member: glucose-6-phosphate isomerase (EC 5.3.1.9). Genes: pgi (HNQ70_000318, A0A7W8HE10)
  alpha-D-glucose 6-phosphate = beta-D-fructose 6-phosphate [RHEA:11816]
Member: triose-phosphate isomerase (EC 5.3.1.1). Genes: tpiA (HNQ70_001080, A0A7W8M7J8)
  D-glyceraldehyde 3-phosphate = dihydroxyacetone phosphate [RHEA:18585]
Member: pyruvate carboxylase (EC 6.4.1.1). Genes: HNQ70_003565 (A0A7W8MAP1)
  hydrogencarbonate + pyruvate + ATP = oxaloacetate + ADP + phosphate + H(+) [RHEA:20844]
